leucodelphinidin biosynthesis in Minicystis rosea
Subsystem of Minicystis-rosea (paromita98/RECONSTRUCTION-OF-GENOME-SCALE-METABOLIC-MODEL), a genome-scale metabolic model of Minicystis rosea. It holds 19 reactions and 1 gene.

- H+ + O2 + NADPH + Naringenin → H2O + NADP + Eriodictyol in the cytosol. flavonoid,NADPH:oxygen oxidoreductase (3'-hydroxylating) (EC 1.14.14.82, 1.14.13.21), no gene assigned. KEGG R02442; MetaNetX MNXR107508.
- O2 + 2-Oxoglutarate + Eriodictyol → CO2 + Succinate + Taxifolin in the cytosol. flavanone,2-oxoglutarate:oxygen oxidoreductase (3-hydroxylating) (EC 1.14.11.9), no gene assigned. KEGG R03640; MetaNetX MNXR108319.
- NADP + Resivit ⇌ H+ + NADPH + Taxifolin in the cytosol. leucocyanidin:NADP+ 4-oxidoreductase (EC 1.1.1.219), encoded by NZ_CP016211_1_14252682_14251738. KEGG R03636; MetaNetX MNXR108315.
- O2 + 2-Oxoglutarate + Naringenin → CO2 + Succinate + Aromadendrin in the cytosol. flavanone,2-oxoglutarate:oxygen oxidoreductase (3-hydroxylating) (EC 1.14.11.9), no gene assigned. KEGG R02444; MetaNetX MNXR107509.
- NADP + cis-3,4-Leucopelargonidin ⇌ H+ + NADPH + Aromadendrin in the cytosol. cis-3,4-leucopelargonidin:NADP+ 4-oxidoreductase (EC 1.1.1.219), encoded by NZ_CP016211_1_14252682_14251738. KEGG R03123; MetaNetX MNXR107963.
- H+ + O2 + NADPH + Aromadendrin → H2O + NADP + Taxifolin in the cytosol. flavonoid,NADPH:oxygen oxidoreductase (3'-hydroxylating) (EC 1.14.14.82, 1.14.13.21), no gene assigned. KEGG R03124; MetaNetX MNXR107964.
- NADP + Leucodelphinidin ⇌ H+ + NADPH + Ampelopsin in the cytosol. leucodelphinidin:NADP+ 4-oxidoreductase (EC 1.1.1.219), encoded by NZ_CP016211_1_14252682_14251738. MetaNetX MNXR109286.
- O2 + 2-Oxoglutarate + Dihydrotricetin → CO2 + Succinate + Ampelopsin in the cytosol. flavanone,2-oxoglutarate:oxygen oxidoreductase (3-hydroxylating) (EC 1.14.11.9), no gene assigned. MetaNetX MNXR109287.
- H+ + O2 + NADPH + Apigenin → H2O + NADP + Luteolin in the cytosol. flavonoid,NADPH:oxygen oxidoreductase (3'-hydroxylating) (EC 1.14.14.82, 1.14.13.21), no gene assigned. KEGG R06537; MetaNetX MNXR110330.
- O2 + NADPH + Luteolin → H2O + NADP + Quercetin in the cytosol. flavonoid,NADPH:oxygen oxidoreductase (3'-hydroxylating) (EC 1.14.14.82, 1.14.13.21), no gene assigned.
- O2 + 2-Oxoglutarate + Flavanone → CO2 + Succinate + Dihydroflavonol in the cytosol. flavanone,2-oxoglutarate:oxygen oxidoreductase (3-hydroxylating) (EC 1.14.11.9), no gene assigned.
- O2 + 2-Oxoglutarate + Pinocembrin → CO2 + Succinate + Pinobanksin in the cytosol. flavanone,2-oxoglutarate:oxygen oxidoreductase (3-hydroxylating) (EC 1.14.11.9), no gene assigned. KEGG R07993; MetaNetX MNXR111576.
- O2 + 2-Oxoglutarate + Liquiritigenin → CO2 + Succinate + Garbanzol in the cytosol. flavanone,2-oxoglutarate:oxygen oxidoreductase (3-hydroxylating) (EC 1.14.11.9), no gene assigned. KEGG R07996; MetaNetX MNXR111579.
- NADP + 5-Deoxyleucopelargonidin ⇌ H+ + NADPH + Garbanzol in the cytosol. 5-deoxyleucopelargonidin:NADP+ 4-oxidoreductase (EC 1.1.1.219), encoded by NZ_CP016211_1_14252682_14251738. KEGG R07998; MetaNetX MNXR111581.
- H+ + O2 + NADPH + Garbanzol → H2O + NADP + Fustin in the cytosol. flavonoid,NADPH:oxygen oxidoreductase (3'-hydroxylating) (EC 1.14.14.82, 1.14.13.21), no gene assigned. KEGG R08032; MetaNetX MNXR111614.
- NADP + Fisetinin-3,4-diol ⇌ H+ + NADPH + Fustin in the cytosol. 5-deoxyleucocyanidin:NADP+ 4-oxidoreductase (EC 1.1.1.219), encoded by NZ_CP016211_1_14252682_14251738. KEGG R07999; MetaNetX MNXR111582.
- H+ + O2 + NADPH + Liquiritigenin → H2O + NADP + Butin in the cytosol. flavonoid,NADPH:oxygen oxidoreductase (3'-hydroxylating) (EC 1.14.14.82, 1.14.13.21), no gene assigned. KEGG R08002; MetaNetX MNXR111585.
- O2 + 2-Oxoglutarate + Butin → CO2 + Succinate + Fustin in the cytosol. flavanone,2-oxoglutarate:oxygen oxidoreductase (3-hydroxylating) (EC 1.14.11.9), no gene assigned. KEGG R07997; MetaNetX MNXR111580.
- O2 + 2-Oxoglutarate + (2S)-Flavanone → CO2 + Succinate + Dihydroflavonol in the cytosol. flavanone,2-oxoglutarate:oxygen oxidoreductase (3-hydroxylating) (EC 1.14.11.9), no gene assigned.